Pathway: Naphthalene degradation - Kineococcus radiotolerans
KEGG pathway kra00626
Organism: Kineococcus radiotolerans (Prokaryotes > Bacteria > Actinomycetota > Kineococcus)
The steps and any description are KEGG's general ones. This genome's genes are matched to them by orthology.
Class: Metabolism > Xenobiotics biodegradation and metabolism

Reactions:
- 1-Hydroxymethylnaphthalene => 1-Naphthaldehyde. 1-Hydroxymethylnaphthalene + NAD+ <=> 1-Naphthaldehyde + NADH + H+ (R06917, EC 1.1.1.1). Catalysed by S-(hydroxymethyl)glutathione dehydrogenase / alcohol dehydrogenase: Krad_1793, Krad_2224; alcohol dehydrogenase, propanol-preferring: Krad_2470, Krad_4297.
- (2-Naphthyl)methanol => 2-Naphthaldehyde. (2-Naphthyl)methanol + NAD+ <=> 2-Naphthaldehyde + NADH + H+ (R06927, EC 1.1.1.1). Catalysed by S-(hydroxymethyl)glutathione dehydrogenase / alcohol dehydrogenase: Krad_1793, Krad_2224; alcohol dehydrogenase, propanol-preferring: Krad_2470, Krad_4297.
